EMBL GEMs Streptomyces olivochromogenes DSM 40451: Valine, leucine and isoleucine degradation
Organism: Streptomyces olivochromogenes DSM 40451
4 reactions and 4 genes.
The model file names no subsystems; reactions are grouped by the subsystem or pathway that their identifiers have in BiGG, VMH, KEGG or MetaCyc, so a group may be only a fragment of its pathway.

reaction | equation | compartment | EC | gene rule | PMID
3-hydroxyacyl-CoA dehydratase (3-hydroxyisobutyryl-CoA) (mitochondria) | H2O + 2-Methylprop-2-enoyl-CoA → (S)-3-Hydroxyisobutyryl-CoA | cytosol | 4.2.1.17 | - | -
2 Methylprop 2 enoyl CoA  2 Methylbut 2 enoyl CoA | H2O + Trans-2-Methylbut-2-enoyl-CoA ⇌ (S)-3-Hydroxy-2-methylbutyryl-CoA | cytosol | 4.2.1.17 | WP_054234739.1 or WP_067374580.1 | -
3 hydroxyacyl CoA dehydrogenase  2 Methylacetoacetyl CoA | Nicotinamide adenine dinucleotide + (S)-3-Hydroxy-2-methylbutyryl-CoA ⇌ H+ + Nicotinamide adenine dinucleotide - reduced + 2-Methyl-3-acetoacetyl-CoA | cytosol | 1.1.1.35 | - | -
2-Methylacetyl-CoA thiolase | Coenzyme A + 2-Methyl-3-acetoacetyl-CoA → Acetyl-CoA + Propanoyl-CoA | cytosol | 2.3.1.9 | WP_054237276.1 or WP_067363052.1 | -